A KEGG organism pathway
Organism: Neisseria bacilliformis (Prokaryotes > Bacteria > Betaproteobacteria > Neisseria)
Genes are placed on KEGG's reference pathway by orthology. The organism may not use every step.

Reactions
- L-Methionine => S-Adenosyl-L-methionine. Orthophosphate + Diphosphate + S-Adenosyl-L-methionine <=> ATP + L-Methionine + H2O (R00177, EC 2.5.1.6). Catalysed by S-adenosylmethionine synthetase: H3L91_00045.
- 3-Dehydroshikimate => 3,5-Dehydroshikimate. 3-Dehydroshikimate + NADP+ <=> 3,5-Dehydroshikimate + NADPH + H+ (R12885, EC 1.1.1.25). Catalysed by shikimate dehydrogenase: aroE (H3L91_09740).

This pathway is Biosynthesis of various plant secondary metabolites - Neisseria bacilliformis.
KEGG pathway nbc00999
Class: Metabolism > Biosynthesis of other secondary metabolites
